# Chromatin organisation > nucleosome remodeling > SWI/SNF chromatin remodeling complexes > core modules > ATPase component SYD/BRM/MINU

Organism: Acer truncatum
Source: MapMan bin assignment (PLAZA 5.0)

Genes assigned to this bin (3):
- Atru.chr4.2520
- Atru.chr5.516
- Atru.chr3.1960

Identifier: 12.4.1.1.1
Parent bin: Chromatin organisation > nucleosome remodeling > SWI/SNF chromatin remodeling complexes > core modules
